LOC103867903 targets (part 2 of 3)
Brassica rapa, PlantRegMap

Genes with the motif in their promoter, continued:
LOC103843596, LOC103843612, LOC103843615, LOC103843633, LOC103843649, LOC103843654, LOC103843671, LOC103843672, LOC103843674, LOC103843679, LOC103843681, LOC103843684, LOC103843691, LOC103843692, LOC103843703, LOC103843705, LOC103843738, LOC103843760, LOC103843771, LOC103843775, LOC103843805, LOC103843811, LOC103843814, LOC103843815, LOC103843816,
LOC103843819, LOC103843827, LOC103843828, LOC103843891, LOC103843903, LOC103843909, LOC103843914, LOC103843955, LOC103843958, LOC103843961, LOC103843969, LOC103843972, LOC103843973, LOC103843974, LOC103843977, LOC103843992, LOC103844010, LOC103844014, LOC103844015, LOC103844019, LOC103844040, LOC103844053, LOC103844062, LOC103844063, LOC103844064,
LOC103844080, LOC103844091, LOC103844092, LOC103844101, LOC103844108, LOC103844143, LOC103844161, LOC103844163, LOC103844171, LOC103844178, LOC103844196, LOC103844198, LOC103844233, LOC103844234, LOC103844240, LOC103844258, LOC103844259, LOC103844270, LOC103844297, LOC103844310, LOC103844320, LOC103844323, LOC103844331, LOC103844332, LOC103844344,
LOC103844370, LOC103844373, LOC103844374, LOC103844391, LOC103844400, LOC103844401, LOC103844412, LOC103844414, LOC103844465, LOC103844488, LOC103844495, LOC103844551, LOC103844556, LOC103844558, LOC103844572, LOC103844582, LOC103844595, LOC103844603, LOC103844604, LOC103844605, LOC103844610, LOC103844615, LOC103844672, LOC103844675, LOC103844699,
LOC103844715, LOC103844736, LOC103844739, LOC103844756, LOC103844776, LOC103844784, LOC103844787, LOC103844789, LOC103844794, LOC103844801, LOC103844828, LOC103844839, LOC103844845, LOC103844868, LOC103844930, LOC103844941, LOC103844958, LOC103844963, LOC103844986, LOC103844997, LOC103845001, LOC103845003, LOC103845028, LOC103845047, LOC103845071,
LOC103845084, LOC103845095, LOC103845099, LOC103845100, LOC103845117, LOC103845143, LOC103845144, LOC103845166, LOC103845181, LOC103845183, LOC103845185, LOC103845218, LOC103845221, LOC103845224, LOC103845226, LOC103845240, LOC103845247, LOC103845248, LOC103845249, LOC103845250, LOC103845252, LOC103845262, LOC103845271, LOC103845275, LOC103845276,
LOC103845307, LOC103845310, LOC103845327, LOC103845333, LOC103845335, LOC103845369, LOC103845380, LOC103845384, LOC103845414, LOC103845415, LOC103845416, LOC103845433, LOC103845449, LOC103845461, LOC103845474, LOC103845477, LOC103845480, LOC103845505, LOC103845507, LOC103845516, LOC103845519, LOC103845524, LOC103845546, LOC103845554, LOC103845575,
LOC103845608, LOC103845618, LOC103845623, LOC103845630, LOC103845672, LOC103845685, LOC103845700, LOC103845706, LOC103845707, LOC103845710, LOC103845713, LOC103845715, LOC103845721, LOC103845760, LOC103845772, LOC103845788, LOC103845791, LOC103845804, LOC103845805, LOC103845822, LOC103845826, LOC103845855, LOC103845866, LOC103845875, LOC103845888,
LOC103845891, LOC103845892, LOC103845893, LOC103845897, LOC103845904, LOC103845918, LOC103845930, LOC103845944, LOC103845980, LOC103845981, LOC103846022, LOC103846034, LOC103846035, LOC103846076, LOC103846080, LOC103846098, LOC103846099, LOC103846116, LOC103846119, LOC103846141, LOC103846159, LOC103846162, LOC103846176, LOC103846190, LOC103846205,
LOC103846208, LOC103846211, LOC103846215, LOC103846231, LOC103846233, LOC103846234, LOC103846258, LOC103846275, LOC103846285, LOC103846289, LOC103846293, LOC103846295, LOC103846299, LOC103846300, LOC103846309, LOC103846334, LOC103846342, LOC103846367, LOC103846373, LOC103846374, LOC103846377, LOC103846379, LOC103846388, LOC103846389, LOC103846395,
LOC103846400, LOC103846403, LOC103846430, LOC103846432, LOC103846463, LOC103846468, LOC103846475, LOC103846495, LOC103846498, LOC103846514, LOC103846516, LOC103846517, LOC103846520, LOC103846523, LOC103846528, LOC103846569, LOC103846584, LOC103846587, LOC103846601, LOC103846694, LOC103846702, LOC103846721, LOC103846753, LOC103846754, LOC103846757,
LOC103846783, LOC103846785, LOC103846808, LOC103846822, LOC103846843, LOC103846844, LOC103846847, LOC103846856, LOC103846859, LOC103846898, LOC103846906, LOC103846909, LOC103846914, LOC103846943, LOC103846955, LOC103846960, LOC103846968, LOC103846975, LOC103846977, LOC103846984, LOC103846992, LOC103847001, LOC103847020, LOC103847043, LOC103847051,
LOC103847055, LOC103847073, LOC103847083, LOC103847085, LOC103847086, LOC103847087, LOC103847088, LOC103847105, LOC103847113, LOC103847119, LOC103847121, LOC103847123, LOC103847133, LOC103847139, LOC103847151, LOC103847168, LOC103847174, LOC103847184, LOC103847190, LOC103847201, LOC103847205, LOC103847210, LOC103847215, LOC103847225, LOC103847227,
LOC103847236, LOC103847250, LOC103847252, LOC103847258, LOC103847264, LOC103847268, LOC103847272, LOC103847273, LOC103847284, LOC103847286, LOC103847307, LOC103847317, LOC103847325, LOC103847338, LOC103847347, LOC103847360, LOC103847362, LOC103847368, LOC103847377, LOC103847411, LOC103847417, LOC103847419, LOC103847420, LOC103847430, LOC103847442,
LOC103847452, LOC103847465, LOC103847473, LOC103847475, LOC103847482, LOC103847483, LOC103847487, LOC103847508, LOC103847515, LOC103847521, LOC103847524, LOC103847541, LOC103847555, LOC103847558, LOC103847564, LOC103847575, LOC103847576, LOC103847578, LOC103847581, LOC103847583, LOC103847585, LOC103847586, LOC103847588, LOC103847595, LOC103847598,
LOC103847623, LOC103847659, LOC103847662, LOC103847670, LOC103847671, LOC103847690, LOC103847716, LOC103847721, LOC103847761, LOC103847769, LOC103847793, LOC103847807, LOC103847839, LOC103847841, LOC103847861, LOC103847895, LOC103847911, LOC103847914, LOC103847922, LOC103847942, LOC103847962, LOC103847968, LOC103847980, LOC103848014, LOC103848033,
LOC103848039, LOC103848046, LOC103848047, LOC103848094, LOC103848113, LOC103848142, LOC103848180, LOC103848188, LOC103848192, LOC103848195, LOC103848204, LOC103848207, LOC103848231, LOC103848234, LOC103848245, LOC103848257, LOC103848262, LOC103848271, LOC103848278, LOC103848282, LOC103848285, LOC103848287, LOC103848400, LOC103848404, LOC103848406,
LOC103848423, LOC103848425, LOC103848455, LOC103848457, LOC103848458, LOC103848477, LOC103848501, LOC103848504, LOC103848511, LOC103848523, LOC103848535, LOC103848544, LOC103848560, LOC103848569, LOC103848582, LOC103848589, LOC103848593, LOC103848598, LOC103848615, LOC103848617, LOC103848631, LOC103848634, LOC103848635, LOC103848638, LOC103848673,
LOC103848699, LOC103848711, LOC103848731, LOC103848748, LOC103848765, LOC103848773, LOC103848777, LOC103848816, LOC103848827, LOC103848837, LOC103848841, LOC103848848, LOC103848861, LOC103848862, LOC103848870, LOC103848880, LOC103848884, LOC103848908, LOC103848914, LOC103848933, LOC103848947, LOC103848955, LOC103848993, LOC103849000, LOC103849030,
LOC103849032, LOC103849040, LOC103849071, LOC103849102, LOC103849118, LOC103849134, LOC103849145, LOC103849178, LOC103849197, LOC103849210, LOC103849211, LOC103849220, LOC103849227, LOC103849233, LOC103849243, LOC103849253, LOC103849254, LOC103849269, LOC103849290, LOC103849296, LOC103849359, LOC103849397, LOC103849401, LOC103849421, LOC103849454,
LOC103849467, LOC103849481, LOC103849485, LOC103849498, LOC103849537, LOC103849567, LOC103849598, LOC103849612, LOC103849634, LOC103849640, LOC103849642, LOC103849665, LOC103849673, LOC103849690, LOC103849695, LOC103849696, LOC103849698, LOC103849699, LOC103849753, LOC103849768, LOC103849773, LOC103849775, LOC103849810, LOC103849811, LOC103849823,
LOC103849824, LOC103849828, LOC103849829, LOC103849830, LOC103849859, LOC103849863, LOC103849864, LOC103849949, LOC103849952, LOC103849980, LOC103850000, LOC103850040, LOC103850054, LOC103850073, LOC103850074, LOC103850076, LOC103850077, LOC103850087, LOC103850096, LOC103850098, LOC103850103, LOC103850105, LOC103850130, LOC103850158, LOC103850178,
LOC103850180, LOC103850185, LOC103850191, LOC103850226, LOC103850233, LOC103850236, LOC103850272, LOC103850285, LOC103850288, LOC103850293, LOC103850296, LOC103850299, LOC103850356, LOC103850361, LOC103850363, LOC103850377, LOC103850396, LOC103850401, LOC103850402, LOC103850415, LOC103850429, LOC103850436, LOC103850466, LOC103850467, LOC103850498,
LOC103850513, LOC103850519, LOC103850533, LOC103850542, LOC103850545, LOC103850549, LOC103850560, LOC103850572, LOC103850575, LOC103850584, LOC103850585, LOC103850586, LOC103850587, LOC103850610, LOC103850612, LOC103850613, LOC103850618, LOC103850620, LOC103850653, LOC103850676, LOC103850679, LOC103850680, LOC103850681, LOC103850699, LOC103850700,
LOC103850708, LOC103850710, LOC103850724, LOC103850729, LOC103850744, LOC103850773, LOC103850774, LOC103850779, LOC103850780, LOC103850782, LOC103850793, LOC103850804, LOC103850821, LOC103850829, LOC103850836, LOC103850850, LOC103850857, LOC103850872, LOC103850875, LOC103850883, LOC103850897, LOC103850909, LOC103850911, LOC103850913, LOC103850920,
LOC103850925, LOC103850929, LOC103850931, LOC103850934, LOC103850947, LOC103850953, LOC103850960, LOC103850961, LOC103850966, LOC103850981, LOC103851000, LOC103851006, LOC103851018, LOC103851021, LOC103851022, LOC103851027, LOC103851028, LOC103851038, LOC103851044, LOC103851066, LOC103851069, LOC103851070, LOC103851081, LOC103851096, LOC103851121,
LOC103851183, LOC103851185, LOC103851194, LOC103851196, LOC103851210, LOC103851214, LOC103851216, LOC103851228, LOC103851253, LOC103851268, LOC103851269, LOC103851287, LOC103851301, LOC103851318, LOC103851319, LOC103851324, LOC103851333, LOC103851346, LOC103851385, LOC103851414, LOC103851427, LOC103851431, LOC103851432, LOC103851434, LOC103851450,
LOC103851455, LOC103851464, LOC103851483, LOC103851486, LOC103851496, LOC103851518, LOC103851524, LOC103851526, LOC103851547, LOC103851573, LOC103851595, LOC103851599, LOC103851606, LOC103851610, LOC103851631, LOC103851636, LOC103851657, LOC103851691, LOC103851714, LOC103851721, LOC103851724, LOC103851725, LOC103851737, LOC103851746, LOC103851752,
LOC103851754, LOC103851765, LOC103851782, LOC103851798, LOC103851799, LOC103851800, LOC103851811, LOC103851867, LOC103851874, LOC103851903, LOC103851924, LOC103851933, LOC103851934, LOC103851953, LOC103851973, LOC103851991, LOC103852010, LOC103852014, LOC103852032, LOC103852039, LOC103852042, LOC103852049, LOC103852053, LOC103852060, LOC103852099,
LOC103852111, LOC103852153, LOC103852164, LOC103852165, LOC103852176, LOC103852204, LOC103852260, LOC103852275, LOC103852278, LOC103852293, LOC103852360, LOC103852375, LOC103852376, LOC103852377, LOC103852399, LOC103852424, LOC103852481, LOC103852492, LOC103852532, LOC103852542, LOC103852551, LOC103852569, LOC103852577, LOC103852584, LOC103852587,
LOC103852593, LOC103852638, LOC103852643, LOC103852670, LOC103852672, LOC103852714, LOC103852725, LOC103852735, LOC103852783, LOC103852784, LOC103852792, LOC103852802, LOC103852832, LOC103852845, LOC103852853, LOC103852869, LOC103852919, LOC103852928, LOC103852944, LOC103852968, LOC103853018, LOC103853027, LOC103853031, LOC103853075, LOC103853082,
LOC103853127, LOC103853137, LOC103853163, LOC103853164, LOC103853172, LOC103853174, LOC103853203, LOC103853211, LOC103853218, LOC103853221, LOC103853226, LOC103853229, LOC103853231, LOC103853240, LOC103853257, LOC103853266, LOC103853272, LOC103853276, LOC103853303, LOC103853329, LOC103853333, LOC103853334, LOC103853336, LOC103853337, LOC103853345,
LOC103853367, LOC103853377, LOC103853382, LOC103853387, LOC103853406, LOC103853422, LOC103853457, LOC103853464, LOC103853469, LOC103853481, LOC103853496, LOC103853504, LOC103853510, LOC103853515, LOC103853545, LOC103853551, LOC103853554, LOC103853559, LOC103853578, LOC103853579, LOC103853586, LOC103853626, LOC103853641, LOC103853669, LOC103853737,
LOC103853752, LOC103853754, LOC103853757, LOC103853789, LOC103853790, LOC103853817, LOC103853829, LOC103853831, LOC103853857, LOC103853859, LOC103853864, LOC103853865, LOC103853871, LOC103853877, LOC103853903, LOC103853931, LOC103853946, LOC103853957, LOC103853987, LOC103853988, LOC103853997, LOC103854015, LOC103854057, LOC103854065, LOC103854078,
LOC103854094, LOC103854096, LOC103854100, LOC103854114, LOC103854159, LOC103854186, LOC103854213, LOC103854238, LOC103854243, LOC103854266, LOC103854273, LOC103854311, LOC103854315, LOC103854317, LOC103854318, LOC103854324, LOC103854334, LOC103854344, LOC103854347, LOC103854356, LOC103854362, LOC103854382, LOC103854395, LOC103854406, LOC103854407,
LOC103854417, LOC103854423, LOC103854427, LOC103854435, LOC103854442, LOC103854450, LOC103854459, LOC103854460, LOC103854462, LOC103854463, LOC103854464, LOC103854469, LOC103854470, LOC103854473, LOC103854496, LOC103854511, LOC103854514, LOC103854547, LOC103854560, LOC103854575, LOC103854579, LOC103854582, LOC103854618, LOC103854633, LOC103854641,
LOC103854648, LOC103854654, LOC103854661, LOC103854672, LOC103854676, LOC103854694, LOC103854701, LOC103854703, LOC103854733, LOC103854751, LOC103854771, LOC103854779, LOC103854781, LOC103854795, LOC103854808, LOC103854820, LOC103854821, LOC103854861, LOC103854862, LOC103854863, LOC103854898, LOC103854912, LOC103854914, LOC103854922, LOC103854967,
LOC103854968, LOC103854980, LOC103854982, LOC103854985, LOC103854986, LOC103854992, LOC103854993, LOC103855011, LOC103855039, LOC103855058, LOC103855085, LOC103855090, LOC103855102, LOC103855111, LOC103855112, LOC103855115, LOC103855120, LOC103855131, LOC103855135, LOC103855136, LOC103855195, LOC103855198, LOC103855214, LOC103855215, LOC103855258,
LOC103855260, LOC103855268, LOC103855275, LOC103855278, LOC103855296, LOC103855297, LOC103855308, LOC103855322, LOC103855327, LOC103855360, LOC103855393, LOC103855399, LOC103855403, LOC103855405, LOC103855407, LOC103855408, LOC103855410, LOC103855416, LOC103855425, LOC103855428, LOC103855445, LOC103855447, LOC103855450, LOC103855455, LOC103855458,
LOC103855478, LOC103855498, LOC103855499, LOC103855502, LOC103855512, LOC103855518, LOC103855520, LOC103855522, LOC103855539, LOC103855542, LOC103855544, LOC103855570, LOC103855586, LOC103855594, LOC103855617, LOC103855618, LOC103855636, LOC103855651, LOC103855654, LOC103855656, LOC103855666, LOC103855684, LOC103855686, LOC103855707, LOC103855715,
LOC103855730, LOC103855741, LOC103855752, LOC103855753, LOC103855755, LOC103855760, LOC103855762, LOC103855763, LOC103855785, LOC103855789, LOC103855793, LOC103855801, LOC103855811, LOC103855817, LOC103855818, LOC103855845, LOC103855860, LOC103855867, LOC103855880, LOC103855882, LOC103855899, LOC103855900, LOC103855911, LOC103855929, LOC103855936,
LOC103855964, LOC103855984, LOC103855991, LOC103856005, LOC103856008, LOC103856020, LOC103856048, LOC103856055, LOC103856072, LOC103856080, LOC103856098, LOC103856126, LOC103856130, LOC103856142, LOC103856168, LOC103856187, LOC103856191, LOC103856224, LOC103856249, LOC103856264, LOC103856268, LOC103856291, LOC103856302, LOC103856304, LOC103856312,
LOC103856320, LOC103856328, LOC103856343, LOC103856346, LOC103856349, LOC103856361, LOC103856369, LOC103856377, LOC103856378, LOC103856386, LOC103856395, LOC103856405, LOC103856430, LOC103856431, LOC103856434, LOC103856456, LOC103856461, LOC103856493, LOC103856497, LOC103856511, LOC103856545, LOC103856557, LOC103856576, LOC103856579, LOC103856586,
LOC103856588, LOC103856669, LOC103856671, LOC103856689, LOC103856694, LOC103856701, LOC103856715, LOC103856717, LOC103856747, LOC103856750, LOC103856761, LOC103856786, LOC103856800, LOC103856814, LOC103856830, LOC103856835, LOC103856857, LOC103856858, LOC103856869, LOC103856889, LOC103856901, LOC103856902, LOC103856913, LOC103856952, LOC103856969,
LOC103856985, LOC103857007, LOC103857026, LOC103857066, LOC103857072, LOC103857077, LOC103857079, LOC103857084, LOC103857121, LOC103857128, LOC103857134, LOC103857146, LOC103857179, LOC103857182, LOC103857190, LOC103857198, LOC103857200, LOC103857201, LOC103857221, LOC103857222, LOC103857241, LOC103857242, LOC103857243, LOC103857265, LOC103857275,
LOC103857279, LOC103857305, LOC103857317, LOC103857342, LOC103857361, LOC103857365, LOC103857383, LOC103857389, LOC103857393, LOC103857395, LOC103857402, LOC103857404, LOC103857406, LOC103857454, LOC103857472, LOC103857476, LOC103857483, LOC103857484, LOC103857487, LOC103857489, LOC103857520, LOC103857524, LOC103857537, LOC103857554, LOC103857555,
LOC103857595, LOC103857597, LOC103857606, LOC103857607, LOC103857611, LOC103857659, LOC103857670, LOC103857671, LOC103857685, LOC103857686, LOC103857695, LOC103857698, LOC103857702, LOC103857732, LOC103857739, LOC103857754, LOC103857775, LOC103857810, LOC103857820, LOC103857877, LOC103857886, LOC103857891, LOC103857938, LOC103858048, LOC103858052,
LOC103858066, LOC103858068, LOC103858106, LOC103858107, LOC103858108, LOC103858112, LOC103858114, LOC103858120, LOC103858123, LOC103858192, LOC103858246, LOC103858256, LOC103858290, LOC103858292, LOC103858294, LOC103858310, LOC103858341, LOC103858369, LOC103858385, LOC103858392, LOC103858407, LOC103858432, LOC103858438, LOC103858446, LOC103858470,
LOC103858512, LOC103858522, LOC103858533, LOC103858534, LOC103858550, LOC103858562, LOC103858577, LOC103858578, LOC103858580, LOC103858583, LOC103858600, LOC103858643, LOC103858650, LOC103858675, LOC103858682, LOC103858689, LOC103858739, LOC103858799, LOC103858800, LOC103858823, LOC103858836, LOC103858861, LOC103858863, LOC103858867, LOC103858872,
LOC103858885, LOC103858887, LOC103858889, LOC103858892, LOC103858915, LOC103858926, LOC103858947, LOC103858979, LOC103858995, LOC103858996, LOC103859028, LOC103859040, LOC103859044, LOC103859047, LOC103859052, LOC103859055, LOC103859057, LOC103859060, LOC103859067, LOC103859084, LOC103859086, LOC103859099, LOC103859105, LOC103859109, LOC103859125,
LOC103859128, LOC103859132, LOC103859142, LOC103859143, LOC103859166, LOC103859167, LOC103859195, LOC103859197, LOC103859198, LOC103859205, LOC103859208, LOC103859216, LOC103859236, LOC103859260, LOC103859270, LOC103859285, LOC103859286, LOC103859287, LOC103859288, LOC103859293, LOC103859294, LOC103859301, LOC103859307, LOC103859308, LOC103859319,
LOC103859322, LOC103859327, LOC103859328, LOC103859331, LOC103859358, LOC103859388, LOC103859391, LOC103859404, LOC103859410, LOC103859411, LOC103859413, LOC103859414, LOC103859417, LOC103859418, LOC103859454, LOC103859531, LOC103859542, LOC103859554, LOC103859570, LOC103859582, LOC103859589, LOC103859609, LOC103859616, LOC103859623, LOC103859633,
LOC103859682, LOC103859687, LOC103859688, LOC103859689, LOC103859725, LOC103859748, LOC103859752, LOC103859754, LOC103859759, LOC103859761, LOC103859765, LOC103859770, LOC103859787, LOC103859799, LOC103859800, LOC103859808, LOC103859819, LOC103859825, LOC103859830, LOC103859835, LOC103859846, LOC103859864, LOC103859869, LOC103859886, LOC103859887,
LOC103859890, LOC103859895, LOC103859919, LOC103860014, LOC103860041, LOC103860065, LOC103860073, LOC103860076, LOC103860079, LOC103860081, LOC103860084, LOC103860114, LOC103860126, LOC103860133, LOC103860138, LOC103860141, LOC103860142, LOC103860151, LOC103860154, LOC103860158, LOC103860172, LOC103860174, LOC103860178, LOC103860182, LOC103860192
